Protein biosynthesis > organelle machinery > plastidial ribosome > large ribosomal subunit proteome > component psRPL34
Physcomitrium patens, MapMan bin assignment (PLAZA 5.0)

Identifier: 17.7.2.1.29
Parent bin: Protein biosynthesis > organelle machinery > plastidial ribosome > large ribosomal subunit proteome

Genes assigned to this bin (2):
- LOC112274559 (large ribosomal subunit protein bL34c)
- LOC112295063 (large ribosomal subunit protein bL34c)
